# Cytoskeleton organisation > microtubular network > Kinesin microtubule-based motor protein activities > motor protein (Kinesin-2)

Organism: Anthoceros agrestis
Source: MapMan bin assignment (PLAZA 5.0)

Genes assigned to this bin (1):
- AagrBONN_evm.TU.Sc2ySwM_228.1839

Identifier: 20.1.3.2
Parent bin: Cytoskeleton organisation > microtubular network > Kinesin microtubule-based motor protein activities
